L-tryptophan degradation via kynurenine pathway in Gouania willdenowi

Class: Amino-acid degradation. Proteins placed by automatic annotation (unreviewed entries).

Sub-pathway: L-kynurenine from L-tryptophan
Step 1 of 2: tryptophan 2,3-dioxygenase (EC 1.13.11.11). Genes: tdo2a (A0A8C5NDK2)
  L-tryptophan + O2 = N-formyl-L-kynurenine [RHEA:24536]
Step 2 of 2: arylformamidase (EC 3.5.1.9). Genes: afmid (A0A8C5EAB1)
  N-formyl-L-kynurenine + H2O = L-kynurenine + formate + H(+) [RHEA:13009]
